EMBL GEMs Citreicella marina DSM 26424: Cell Envelope Biosynthesis
Organism: Citreicella marina DSM 26424
121 reactions and 48 genes.
The model file names no subsystems; reactions are grouped by the subsystem or pathway that their identifiers have in BiGG, VMH, KEGG or MetaCyc, so a group may be only a fragment of its pathway.

1. 3-oxoacyl-[acyl-carrier-protein] reductase (n-C4:0) (3OAR40), EC 1.1.1.100
   Acetoacetyl-ACP + H+ + Nicotinamide adenine dinucleotide phosphate - reduced <=> (3R)-3-Hydroxyacyl-[acyl-carrier protein] + Nicotinamide adenine dinucleotide phosphate  (cytosol)
   Genes: phbB or WP_089845201.1 or WP_089845413.1 or fabG or WP_089850307.1

2. 3-hydroxyacyl-[acyl-carrier-protein] dehydratase (n-C4:0) (3HAD40), EC 4.2.1.58
   (3R)-3-Hydroxyacyl-[acyl-carrier protein] => But-2-enoyl-[acyl-carrier protein] + H2O  (cytosol)
   Genes: WP_089845923.1 or fabZ

3. Enoyl-[acyl-carrier-protein] reductase (NADH) (n-C4:0) (EAR40x), EC 2.3.1.-
   But-2-enoyl-[acyl-carrier protein] + H+ + Nicotinamide adenine dinucleotide - reduced => Butyryl-ACP (n-C4:0ACP) + Nicotinamide adenine dinucleotide  (cytosol)
   Genes: WP_089847371.1

4. 3-oxoacyl-[acyl-carrier-protein] synthase (n-C6:0) (3OAS60), EC 2.3.1.86
   Butyryl-ACP (n-C4:0ACP) + H+ + Malonyl-[acyl-carrier protein] => 3-Oxohexanoyl-[acyl-carrier protein] + Acyl carrier protein + CO2  (cytosol)
   Genes: fabB or VK682_RS10115 or fabF or WP_089851169.1

5. 3-oxoacyl-[acyl-carrier-protein] reductase (n-C6:0) (3OAR60), EC 2.3.1.86
   3-Oxohexanoyl-[acyl-carrier protein] + H+ + Nicotinamide adenine dinucleotide phosphate - reduced <=> (R)-3-Hydroxyhexanoyl-[acyl-carrier protein] + Nicotinamide adenine dinucleotide phosphate  (cytosol)
   Genes: phbB or WP_089845201.1 or WP_089845413.1 or fabG or WP_089850307.1

6. 3-hydroxyacyl-[acyl-carrier-protein] dehydratase (n-C6:0) (3HAD60), EC 4.2.1.59
   (R)-3-Hydroxyhexanoyl-[acyl-carrier protein] => H2O + Trans-Hex-2-enoyl-[acyl-carrier protein]  (cytosol)
   Genes: WP_089845923.1 or fabZ

7. Enoyl-[acyl-carrier-protein] reductase (NADH) (n-C6:0) (EAR60x), EC 2.3.1.-
   H+ + Nicotinamide adenine dinucleotide - reduced + Trans-Hex-2-enoyl-[acyl-carrier protein] => Hexanoyl-ACP (n-C6:0ACP) + Nicotinamide adenine dinucleotide  (cytosol)
   Genes: WP_089847371.1

8. 3-oxoacyl-[acyl-carrier-protein] synthase (n-C8:0) (3OAS80), EC 2.3.1.86
   H+ + Hexanoyl-ACP (n-C6:0ACP) + Malonyl-[acyl-carrier protein] => 3-Oxooctanoyl-[acyl-carrier protein] + Acyl carrier protein + CO2  (cytosol)
   Genes: fabB or VK682_RS10115 or fabF or WP_089851169.1

9. 3-oxoacyl-[acyl-carrier-protein] reductase (n-C8:0) (3OAR80), EC 2.3.1.86
   3-Oxooctanoyl-[acyl-carrier protein] + H+ + Nicotinamide adenine dinucleotide phosphate - reduced <=> (R)-3-Hydroxyoctanoyl-[acyl-carrier protein] + Nicotinamide adenine dinucleotide phosphate  (cytosol)
   Genes: phbB or WP_089845201.1 or WP_089845413.1 or fabG or WP_089850307.1

10. 3-hydroxyacyl-[acyl-carrier-protein] dehydratase (n-C8:0) (3HAD80), EC 4.2.1.59
   (R)-3-Hydroxyoctanoyl-[acyl-carrier protein] => H2O + Trans-Oct-2-enoyl-[acyl-carrier protein]  (cytosol)
   Genes: WP_089845923.1 or fabZ

11. Enoyl-[acyl-carrier-protein] reductase (NADH) (n-C8:0) (EAR80x), EC 2.3.1.-
   H+ + Nicotinamide adenine dinucleotide - reduced + Trans-Oct-2-enoyl-[acyl-carrier protein] => Nicotinamide adenine dinucleotide + Octanoyl-ACP (n-C8:0ACP)  (cytosol)
   Genes: WP_089847371.1

12. 3-oxoacyl-[acyl-carrier-protein] synthase (n-C10:0) (3OAS100), EC 2.3.1.86
   H+ + Malonyl-[acyl-carrier protein] + Octanoyl-ACP (n-C8:0ACP) => 3-Oxodecanoyl-[acyl-carrier protein] + Acyl carrier protein + CO2  (cytosol)
   Genes: fabB or VK682_RS10115 or fabF or WP_089851169.1

13. 3-oxoacyl-[acyl-carrier-protein] reductase (n-C10:0) (3OAR100), EC 2.3.1.86
   3-Oxodecanoyl-[acyl-carrier protein] + H+ + Nicotinamide adenine dinucleotide phosphate - reduced <=> (R)-3-Hydroxydecanoyl-[acyl-carrier protein] + Nicotinamide adenine dinucleotide phosphate  (cytosol)
   Genes: phbB or WP_089845201.1 or WP_089845413.1 or fabG or WP_089850307.1

14. 3-hydroxyacyl-[acyl-carrier-protein] dehydratase (n-C10:0) (3HAD100), EC 4.2.1.59
   (R)-3-Hydroxydecanoyl-[acyl-carrier protein] => H2O + Trans-Dec-2-enoyl-[acyl-carrier protein]  (cytosol)
   Genes: WP_089845923.1 or fabZ

15. Enoyl-[acyl-carrier-protein] reductase (NADH) (n-C10:0) (EAR100x), EC 2.3.1.-
   H+ + Nicotinamide adenine dinucleotide - reduced + Trans-Dec-2-enoyl-[acyl-carrier protein] => Decanoyl-ACP (n-C10:0ACP) + Nicotinamide adenine dinucleotide  (cytosol)
   Genes: WP_089847371.1

16. 3-oxoacyl-[acyl-carrier-protein] synthase (n-C12:0) (3OAS120), EC 2.3.1.86
   Decanoyl-ACP (n-C10:0ACP) + H+ + Malonyl-[acyl-carrier protein] => 3-Oxododecanoyl-[acyl-carrier protein] + Acyl carrier protein + CO2  (cytosol)
   Genes: fabB or VK682_RS10115 or fabF or WP_089851169.1

17. 3-oxoacyl-[acyl-carrier-protein] reductase (n-C12:0) (3OAR120), EC 2.3.1.86
   3-Oxododecanoyl-[acyl-carrier protein] + H+ + Nicotinamide adenine dinucleotide phosphate - reduced <=> (R)-3-Hydroxydodecanoyl-[acyl-carrier protein] + Nicotinamide adenine dinucleotide phosphate  (cytosol)
   Genes: phbB or WP_089845201.1 or WP_089845413.1 or fabG or WP_089850307.1

18. 3-hydroxyacyl-[acyl-carrier-protein] dehydratase (n-C12:0) (3HAD120), EC 4.2.1.59
   (R)-3-Hydroxydodecanoyl-[acyl-carrier protein] => H2O + Trans-Dodec-2-enoyl-[acyl-carrier protein]  (cytosol)
   Genes: WP_089845923.1 or fabZ

19. Enoyl-[acyl-carrier-protein] reductase (NADH) (n-C12:0) (EAR120x), EC 2.3.1.-
   H+ + Nicotinamide adenine dinucleotide - reduced + Trans-Dodec-2-enoyl-[acyl-carrier protein] => Dodecanoyl-ACP (n-C12:0ACP) + Nicotinamide adenine dinucleotide  (cytosol)
   Genes: WP_089847371.1

20. 3-oxoacyl-[acyl-carrier-protein] synthase (n-C14:0) (3OAS140), EC 2.3.1.86
   Dodecanoyl-ACP (n-C12:0ACP) + H+ + Malonyl-[acyl-carrier protein] => 3-Oxotetradecanoyl-[acyl-carrier protein] + Acyl carrier protein + CO2  (cytosol)
   Genes: fabB or VK682_RS10115 or fabF or WP_089851169.1

21. 3-oxoacyl-[acyl-carrier-protein] reductase (n-C14:0) (3OAR140), EC 2.3.1.86
   3-Oxotetradecanoyl-[acyl-carrier protein] + H+ + Nicotinamide adenine dinucleotide phosphate - reduced <=> (R)-3-Hydroxytetradecanoyl-[acyl-carrier protein] + Nicotinamide adenine dinucleotide phosphate  (cytosol)
   Genes: phbB or WP_089845201.1 or WP_089845413.1 or fabG or WP_089850307.1

22. 3-hydroxyacyl-[acyl-carrier-protein] dehydratase (n-C14:0) (3HAD140), EC 4.2.1.59
   (R)-3-Hydroxytetradecanoyl-[acyl-carrier protein] => H2O + Trans-Tetradec-2-enoyl-[acyl-carrier protein]  (cytosol)
   Genes: WP_089845923.1 or fabZ

23. Enoyl-[acyl-carrier-protein] reductase (NADH) (n-C14:0) (EAR140x), EC 2.3.1.-
   H+ + Nicotinamide adenine dinucleotide - reduced + Trans-Tetradec-2-enoyl-[acyl-carrier protein] => Myristoyl-ACP (n-C14:0ACP) + Nicotinamide adenine dinucleotide  (cytosol)
   Genes: WP_089847371.1

24. 3-oxoacyl-[acyl-carrier-protein] synthase (n-C16:0) (3OAS160), EC 2.3.1.86
   H+ + Malonyl-[acyl-carrier protein] + Myristoyl-ACP (n-C14:0ACP) => 3-Oxohexadecanoyl-[acyl-carrier protein] + Acyl carrier protein + CO2  (cytosol)
   Genes: fabB or VK682_RS10115 or fabF or WP_089851169.1

25. 3-oxoacyl-[acyl-carrier-protein] reductase (n-C16:0) (3OAR160), EC 2.3.1.86
   3-Oxohexadecanoyl-[acyl-carrier protein] + H+ + Nicotinamide adenine dinucleotide phosphate - reduced <=> R-3-hydroxypalmitoyl-[acyl-carrier protein] + Nicotinamide adenine dinucleotide phosphate  (cytosol)
   Genes: phbB or WP_089845201.1 or WP_089845413.1 or fabG or WP_089850307.1

26. 3-hydroxyacyl-[acyl-carrier-protein] dehydratase (n-C16:0) (3HAD160), EC 4.2.1.59
   R-3-hydroxypalmitoyl-[acyl-carrier protein] => H2O + Trans-Hexadec-2-enoyl-[acyl-carrier protein]  (cytosol)
   Genes: WP_089845923.1 or fabZ

27. Enoyl-[acyl-carrier-protein] reductase (NADH) (n-C16:0) (EAR160x), EC 1.3.1.9
   H+ + Nicotinamide adenine dinucleotide - reduced + Trans-Hexadec-2-enoyl-[acyl-carrier protein] => Nicotinamide adenine dinucleotide + Palmitoyl-ACP (n-C16:0ACP)  (cytosol)
   Genes: WP_089847371.1

28. 3-oxoacyl-[acyl-carrier-protein] synthase (n-C18:0) (3OAS180), EC 2.3.1.41
   H+ + Malonyl-[acyl-carrier protein] + Palmitoyl-ACP (n-C16:0ACP) => 3-Oxooctadecanoyl-[acyl-carrier protein] + Acyl carrier protein + CO2  (cytosol)
   Genes: fabB or VK682_RS10115 or fabF or WP_089851169.1

29. 3-oxoacyl-[acyl-carrier-protein] reductase (n-C18:0) (3OAR180), EC 1.1.1.100
   3-Oxooctadecanoyl-[acyl-carrier protein] + H+ + Nicotinamide adenine dinucleotide phosphate - reduced <=> (R)-3-Hydroxyoctadecanoyl-[acyl-carrier protein] + Nicotinamide adenine dinucleotide phosphate  (cytosol)
   Genes: phbB or WP_089845201.1 or WP_089845413.1 or fabG or WP_089850307.1

30. 3-hydroxyacyl-[acyl-carrier-protein] dehydratase (n-C18:0) (3HAD180), EC 4.2.1.61
   (R)-3-Hydroxyoctadecanoyl-[acyl-carrier protein] => H2O + Trans-octadec-2-enoyl-[acyl-carrier protein]  (cytosol)
   Genes: WP_089845923.1 or fabZ

31. Enoyl-[acyl-carrier-protein] reductase (NADH) (n-C18:0) (EAR180x), EC 1.3.1.9
   H+ + Nicotinamide adenine dinucleotide - reduced + Trans-octadec-2-enoyl-[acyl-carrier protein] => Nicotinamide adenine dinucleotide + Octadecanoyl-ACP (n-C18:0ACP)  (cytosol)
   Genes: WP_089847371.1

32. Enoyl-[acyl-carrier-protein] reductase (NADPH) (n-C18:0) (EAR180y), EC 1.3.1.10
   H+ + Nicotinamide adenine dinucleotide phosphate - reduced + Trans-octadec-2-enoyl-[acyl-carrier protein] => Nicotinamide adenine dinucleotide phosphate + Octadecanoyl-ACP (n-C18:0ACP)  (cytosol)
   Genes: WP_089847371.1 or WP_089851922.1

33. Acyl-[acyl-carrier-protein] synthetase (n-C14:0) (AACPS1), EC 6.2.1.20
   Acyl carrier protein + ATP + Tetradecanoate (n-C14:0) => AMP + Myristoyl-ACP (n-C14:0ACP) + Diphosphate  (cytosol)
   Genes: WP_089843219.1

34. Acyl-[acyl-carrier-protein] synthetase  (n-C14:1) (AACPS2), EC 6.2.1.20
   Acyl carrier protein + ATP + Tetradecenoate (n-C14:1) => AMP + Diphosphate + Cis-tetradec-7-enoyl-[acyl-carrier protein] (n-C14:1)  (cytosol)
   Genes: WP_089843219.1

35. 3-oxoacyl-[acyl-carrier-protein] synthase (n-C16:1) (3OAS161), EC 2.3.1.41
   H+ + Malonyl-[acyl-carrier protein] + Cis-tetradec-7-enoyl-[acyl-carrier protein] (n-C14:1) => 3-oxo-cis-palm-9-eoyl-[acyl-carrier protein] + Acyl carrier protein + CO2  (cytosol)
   Genes: fabB or VK682_RS10115 or fabF or WP_089851169.1

36. 3-oxoacyl-[acyl-carrier-protein] reductase (n-C16:1) (3OAR161), EC 1.1.1.100
   3-oxo-cis-palm-9-eoyl-[acyl-carrier protein] + H+ + Nicotinamide adenine dinucleotide phosphate - reduced => (R)-3-hydroxy-cis-palm-9-eoyl-[acyl-carrier protein] + Nicotinamide adenine dinucleotide phosphate  (cytosol)
   Genes: phbB or WP_089845201.1 or WP_089845413.1 or fabG or WP_089850307.1

37. 3-hydroxyacyl-[acyl-carrier-protein] dehydratase (n-C16:1) (3HAD161), EC 4.2.1.61
   (R)-3-hydroxy-cis-palm-9-eoyl-[acyl-carrier protein] => H2O + Trans-3-cis-9-palmitoleoyl-[acyl-carrier protein]  (cytosol)
   Genes: WP_089845923.1 or fabZ

38. Enoyl-[acyl-carrier-protein] reductase (NADH) (n-C16:1) (EAR161x), EC 1.3.1.9
   H+ + Nicotinamide adenine dinucleotide - reduced + Trans-3-cis-9-palmitoleoyl-[acyl-carrier protein] => Cis-hexadec-9-enoyl-[acyl-carrier protein] (n-C16:1) + Nicotinamide adenine dinucleotide  (cytosol)
   Genes: WP_089847371.1

39. 3-oxoacyl-[acyl-carrier-protein] synthase (n-C18:1) (3OAS181), EC 2.3.1.179
   H+ + Cis-hexadec-9-enoyl-[acyl-carrier protein] (n-C16:1) + Malonyl-[acyl-carrier protein] => 3-oxo-cis-vacc-11-enoyl-[acyl-carrier protein] + Acyl carrier protein + CO2  (cytosol)
   Genes: fabB or VK682_RS10115 or fabF or WP_089851169.1

40. 3-oxoacyl-[acyl-carrier-protein] reductase (n-C18:1) (3OAR181), EC 1.1.1.100
   3-oxo-cis-vacc-11-enoyl-[acyl-carrier protein] + H+ + Nicotinamide adenine dinucleotide phosphate - reduced => (R)-3-hydroxy-cis-vacc-11-enoyl-[acyl-carrier protein] + Nicotinamide adenine dinucleotide phosphate  (cytosol)
   Genes: phbB or WP_089845201.1 or WP_089845413.1 or fabG or WP_089850307.1

41. 3-hydroxyacyl-[acyl-carrier-protein] dehydratase (n-C18:1) (3HAD181), EC 4.2.1.61
   (R)-3-hydroxy-cis-vacc-11-enoyl-[acyl-carrier protein] => H2O + Trans-3-cis-11-vacceoyl-[acyl-carrier protein]  (cytosol)
   Genes: WP_089845923.1 or fabZ

42. Enoyl-[acyl-carrier-protein] reductase (NADH) (n-C18:1) (EAR181x), EC 1.3.1.9
   H+ + Nicotinamide adenine dinucleotide - reduced + Trans-3-cis-11-vacceoyl-[acyl-carrier protein] => Nicotinamide adenine dinucleotide + Cis-octadec-11-enoyl-[acyl-carrier protein] (n-C18:1)  (cytosol)
   Genes: WP_089847371.1

43. Enoyl-[acyl-carrier-protein] reductase (NADPH) (n-C18:1) (EAR181y), EC 1.3.1.10
   H+ + Nicotinamide adenine dinucleotide phosphate - reduced + Trans-3-cis-11-vacceoyl-[acyl-carrier protein] => Nicotinamide adenine dinucleotide phosphate + Cis-octadec-11-enoyl-[acyl-carrier protein] (n-C18:1)  (cytosol)
   Genes: WP_089847371.1 or WP_089851922.1

44. Acyl-[acyl-carrier-protein] synthetase  (n-C16:0) (AACPS3), EC 6.2.1.20
   Acyl carrier protein + ATP + Hexadecanoate (n-C16:0) => AMP + Palmitoyl-ACP (n-C16:0ACP) + Diphosphate  (cytosol)
   Genes: WP_089843219.1

45. Acyl-[acyl-carrier-protein] synthetase  (n-C16:1) (AACPS4)
   Acyl carrier protein + ATP + Hexadecenoate (n-C16:1) => AMP + Cis-hexadec-9-enoyl-[acyl-carrier protein] (n-C16:1) + Diphosphate  (cytosol)
   Genes: WP_089843219.1

46. Acyl-[acyl-carrier-protein] synthetase  (n-C18:1) (AACPS5)
   Acyl carrier protein + ATP + Octadecenoate (n-C18:1) => AMP + Cis-octadec-11-enoyl-[acyl-carrier protein] (n-C18:1) + Diphosphate  (cytosol)
   Genes: WP_089843219.1

47. Acyl-[acyl-carrier-protein] synthetase  (n-C18:0) (AACPS6), EC 6.2.1.20
   Acyl carrier protein + ATP + Octadecanoate (n-C18:0) => AMP + Octadecanoyl-ACP (n-C18:0ACP) + Diphosphate  (cytosol)
   Genes: WP_089843219.1

48. Acyl-[acyl-carrier-protein] synthetase  (n-C12:0) (AACPS7), EC 6.2.1.
   Acyl carrier protein + ATP + Dodecanoate (n-C12:0) => AMP + Dodecanoyl-ACP (n-C12:0ACP) + Diphosphate  (cytosol)
   Genes: WP_089843219.1

49. Acyl-[acyl-carrier-protein] synthetase  (n-C8:0) (AACPS9), EC 6.2.1.
   Acyl carrier protein + ATP + Octanoate (n-C8:0) => AMP + Octanoyl-ACP (n-C8:0ACP) + Diphosphate  (cytosol)
   Genes: WP_089843219.1

50. Enoyl-[acyl-carrier-protein] reductase (NADPH) (n-C16:1) (EAR161y), EC 1.3.1.10
   H+ + Nicotinamide adenine dinucleotide phosphate - reduced + Trans-3-cis-9-palmitoleoyl-[acyl-carrier protein] => Cis-hexadec-9-enoyl-[acyl-carrier protein] (n-C16:1) + Nicotinamide adenine dinucleotide phosphate  (cytosol)
   Genes: WP_089847371.1 or WP_089851922.1

51. Enoyl-[acyl-carrier-protein] reductase (NADPH) (n-C16:0) (EAR160y), EC 1.3.1.10
   H+ + Nicotinamide adenine dinucleotide phosphate - reduced + Trans-Hexadec-2-enoyl-[acyl-carrier protein] => Nicotinamide adenine dinucleotide phosphate + Palmitoyl-ACP (n-C16:0ACP)  (cytosol)
   Genes: WP_089847371.1 or WP_089851922.1

52. Enoyl-[acyl-carrier-protein] reductase (NADPH) (n-C14:0) (EAR140y), EC 2.3.1.86
   H+ + Nicotinamide adenine dinucleotide phosphate - reduced + Trans-Tetradec-2-enoyl-[acyl-carrier protein] => Myristoyl-ACP (n-C14:0ACP) + Nicotinamide adenine dinucleotide phosphate  (cytosol)
   Genes: WP_089847371.1 or WP_089851922.1

53. Enoyl-[acyl-carrier-protein] reductase (NADPH) (n-C12:0) (EAR120y), EC 2.3.1.86
   H+ + Nicotinamide adenine dinucleotide phosphate - reduced + Trans-Dodec-2-enoyl-[acyl-carrier protein] => Dodecanoyl-ACP (n-C12:0ACP) + Nicotinamide adenine dinucleotide phosphate  (cytosol)
   Genes: WP_089847371.1 or WP_089851922.1

54. Enoyl-[acyl-carrier-protein] reductase (NADPH) (n-C10:0) (EAR100y), EC 2.3.1.86
   H+ + Nicotinamide adenine dinucleotide phosphate - reduced + Trans-Dec-2-enoyl-[acyl-carrier protein] => Decanoyl-ACP (n-C10:0ACP) + Nicotinamide adenine dinucleotide phosphate  (cytosol)
   Genes: WP_089847371.1 or WP_089851922.1

55. Trans-2-decenoyl-ACP isomerase (T2DECAI)
   Trans-Dec-2-enoyl-[acyl-carrier protein] <=> Cis-dec-3-enoyl-[acyl-carrier protein] (n-C10:1)  (cytosol)
   Genes: WP_089845923.1 or fabZ

56. 3-oxoacyl-[acyl-carrier-protein] synthase (n-C12:1) (3OAS121), EC 2.3.1.41
   Cis-dec-3-enoyl-[acyl-carrier protein] (n-C10:1) + H+ + Malonyl-[acyl-carrier protein] => 3-oxo-cis-dodec-5-enoyl-[acyl-carrier protein] + Acyl carrier protein + CO2  (cytosol)
   Genes: fabB or VK682_RS10115 or fabF or WP_089851169.1

57. 3-oxoacyl-[acyl-carrier-protein] reductase (n-C12:1) (3OAR121), EC 1.1.1.100
   3-oxo-cis-dodec-5-enoyl-[acyl-carrier protein] + H+ + Nicotinamide adenine dinucleotide phosphate - reduced => (R)-3-hydroxy-cis-dodec-5-enoyl-[acyl-carrier protein] + Nicotinamide adenine dinucleotide phosphate  (cytosol)
   Genes: phbB or WP_089845201.1 or WP_089845413.1 or fabG or WP_089850307.1

58. 3-hydroxyacyl-[acyl-carrier-protein] dehydratase (n-C12:1) (3HAD121), EC 4.2.1.61
   (R)-3-hydroxy-cis-dodec-5-enoyl-[acyl-carrier protein] => H2O + Trans-3-cis-5-dodecenoyl-[acyl-carrier protein]  (cytosol)
   Genes: WP_089845923.1 or fabZ

59. Enoyl-[acyl-carrier-protein] reductase (NADH) (n-C12:1) (EAR121x), EC 1.3.1.9
   H+ + Nicotinamide adenine dinucleotide - reduced + Trans-3-cis-5-dodecenoyl-[acyl-carrier protein] => Cis-dodec-5-enoyl-[acyl-carrier protein] (n-C12:1) + Nicotinamide adenine dinucleotide  (cytosol)
   Genes: WP_089847371.1

60. 3-oxoacyl-[acyl-carrier-protein] synthase (n-C14:1) (3OAS141), EC 2.3.1.41
   Cis-dodec-5-enoyl-[acyl-carrier protein] (n-C12:1) + H+ + Malonyl-[acyl-carrier protein] => 3-oxo-cis-myristol-7-eoyl-[acyl-carrier protein] + Acyl carrier protein + CO2  (cytosol)
   Genes: fabB or VK682_RS10115 or fabF or WP_089851169.1

61. 3-oxoacyl-[acyl-carrier-protein] reductase (n-C14:1) (3OAR141), EC 1.1.1.100
   3-oxo-cis-myristol-7-eoyl-[acyl-carrier protein] + H+ + Nicotinamide adenine dinucleotide phosphate - reduced => (R)-3-hydroxy-cis-myristol-7-eoyl-[acyl-carrier protein] + Nicotinamide adenine dinucleotide phosphate  (cytosol)
   Genes: phbB or WP_089845201.1 or WP_089845413.1 or fabG or WP_089850307.1

62. 3-hydroxyacyl-[acyl-carrier-protein] dehydratase (n-C14:1) (3HAD141), EC 4.2.1.61
   (R)-3-hydroxy-cis-myristol-7-eoyl-[acyl-carrier protein] => H2O + Trans-3-cis-7-myristoleoyl-[acyl-carrier protein]  (cytosol)
   Genes: WP_089845923.1 or fabZ

63. Enoyl-[acyl-carrier-protein] reductase (NADH) (n-C14:1) (EAR141x), EC 1.3.1.9
   H+ + Nicotinamide adenine dinucleotide - reduced + Trans-3-cis-7-myristoleoyl-[acyl-carrier protein] => Nicotinamide adenine dinucleotide + Cis-tetradec-7-enoyl-[acyl-carrier protein] (n-C14:1)  (cytosol)
   Genes: WP_089847371.1

64. Enoyl-[acyl-carrier-protein] reductase (NADPH) (n-C14:1) (EAR141y), EC 1.3.1.10
   H+ + Nicotinamide adenine dinucleotide phosphate - reduced + Trans-3-cis-7-myristoleoyl-[acyl-carrier protein] => Nicotinamide adenine dinucleotide phosphate + Cis-tetradec-7-enoyl-[acyl-carrier protein] (n-C14:1)  (cytosol)
   Genes: WP_089847371.1 or WP_089851922.1

65. Enoyl-[acyl-carrier-protein] reductase (NADPH) (n-C12:1) (EAR121y), EC 1.3.1.10
   H+ + Nicotinamide adenine dinucleotide phosphate - reduced + Trans-3-cis-5-dodecenoyl-[acyl-carrier protein] => Cis-dodec-5-enoyl-[acyl-carrier protein] (n-C12:1) + Nicotinamide adenine dinucleotide phosphate  (cytosol)
   Genes: WP_089847371.1 or WP_089851922.1

66. Enoyl-[acyl-carrier-protein] reductase (NADPH) (n-C8:0) (EAR80y), EC 2.3.1.86
   H+ + Nicotinamide adenine dinucleotide phosphate - reduced + Trans-Oct-2-enoyl-[acyl-carrier protein] => Nicotinamide adenine dinucleotide phosphate + Octanoyl-ACP (n-C8:0ACP)  (cytosol)
   Genes: WP_089847371.1 or WP_089851922.1

67. Enoyl-[acyl-carrier-protein] reductase (NADPH) (n-C6:0) (EAR60y), EC 2.3.1.86
   H+ + Nicotinamide adenine dinucleotide phosphate - reduced + Trans-Hex-2-enoyl-[acyl-carrier protein] => Hexanoyl-ACP (n-C6:0ACP) + Nicotinamide adenine dinucleotide phosphate  (cytosol)
   Genes: WP_089847371.1 or WP_089851922.1

68. Enoyl-[acyl-carrier-protein] reductase (NADPH) (n-C4:0) (EAR40y), EC 2.3.1.86
   But-2-enoyl-[acyl-carrier protein] + H+ + Nicotinamide adenine dinucleotide phosphate - reduced => Butyryl-ACP (n-C4:0ACP) + Nicotinamide adenine dinucleotide phosphate  (cytosol)
   Genes: WP_089847371.1 or WP_089851922.1

69. D-alanine-D-alanine ligase (reversible) (ALAALAr), EC 6.3.2.4
   2 D-Alanine + ATP <=> ADP + D-Alanyl-D-alanine + H+ + Phosphate  (cytosol)
   Genes: WP_089847074.1

70. UDP-N-acetylmuramoyl-L-alanyl-D-glutamyl-meso-2,6-diaminopimeloyl-D-alanyl-D-alanine synthetase (UGMDDS), EC 6.3.2.10
   D-Alanyl-D-alanine + ATP + UDP-N-acetylmuramoyl-L-alanyl-D-gamma-glutamyl-meso-2,6-diaminopimelate => ADP + H+ + Phosphate + UDP-N-acetylmuramoyl-L-alanyl-D-glutamyl-meso-2,6-diaminopimeloyl-D-alanyl-D-alanine  (cytosol)
   Genes: WP_089844235.1

71. Phospho-N-acetylmuramoyl-pentapeptide-transferase (meso-2,6-diaminopimelate) (PAPPT3), EC 2.7.8.13
   Undecaprenyl phosphate + UDP-N-acetylmuramoyl-L-alanyl-D-glutamyl-meso-2,6-diaminopimeloyl-D-alanyl-D-alanine => Undecaprenyl-diphospho-N-acetylmuramoyl-L-alanyl-D-glutamyl-meso-2,6-diaminopimeloyl-D-alanyl-D-alanine + UMP  (cytosol)
   Genes: mraY

72. UDP-N-acetylglucosamine-N-acetylmuramyl-(pentapeptide)pyrophosphoryl-undecaprenol N-acetylglucosamine transferase (UAGPT3), EC 2.4.1.227
   UDP-N-acetyl-D-glucosamine + Undecaprenyl-diphospho-N-acetylmuramoyl-L-alanyl-D-glutamyl-meso-2,6-diaminopimeloyl-D-alanyl-D-alanine => H+ + Undecaprenyl-diphospho-N-acetylmuramoyl-(N-acetylglucosamine)-L-ala-D-glu-meso-2,6-diaminopimeloyl-D-ala-D-ala + UDP  (cytosol)
   Genes: VK682_RS10475

73. Fatty-acid-CoA ligase (decanoate transport via vectoral Co-A coupling) (FACOAL100t2pp)
   ATP [cytosol] + Coenzyme A [cytosol] + Decanoate (n-C10:0) [periplasm] + H+ [periplasm] => AMP [cytosol] + Decanoyl-CoA (n-C10:0CoA) [cytosol] + H+ [cytosol] + Diphosphate [cytosol]
   Genes: WP_089843203.1 or WP_089845100.1 or WP_089846594.1 or WP_089850080.1 or WP_089851508.1

74. Fatty-acid-CoA ligase (dodecanoate transport via vectoral Co-A coupling) (FACOAL120t2pp)
   ATP [cytosol] + Coenzyme A [cytosol] + Dodecanoate (n-C12:0) [periplasm] + H+ [periplasm] => AMP [cytosol] + Dodecanoyl-CoA (n-C12:0CoA) [cytosol] + H+ [cytosol] + Diphosphate [cytosol]
   Genes: WP_089843203.1 or WP_089845100.1 or WP_089846594.1 or WP_089850080.1 or WP_089851508.1

75. Fatty-acid-CoA ligase (tetradecanoate transport via vectoral Co-A coupling) (FACOAL140t2pp)
   ATP [cytosol] + Coenzyme A [cytosol] + H+ [periplasm] + Tetradecanoate (n-C14:0) [periplasm] => AMP [cytosol] + H+ [cytosol] + Diphosphate [cytosol] + Tetradecanoyl-CoA (n-C14:0CoA) [cytosol]
   Genes: WP_089843203.1 or WP_089845100.1 or WP_089846594.1 or WP_089850080.1 or WP_089851508.1

76. Fatty-acid-CoA thioesterase (tetradecanoate) (FACOAE140), EC 3.1.2.2
   H2O + Tetradecanoyl-CoA (n-C14:0CoA) => Coenzyme A + H+ + Tetradecanoate (n-C14:0)  (cytosol)
   Genes: VK682_RS20885

77. Fatty-acid-CoA ligase (tetradecenoate transport via vectoral Co-A coupling) (FACOAL141t2pp)
   ATP [cytosol] + Coenzyme A [cytosol] + H+ [periplasm] + Tetradecenoate (n-C14:1) [periplasm] => AMP [cytosol] + H+ [cytosol] + Diphosphate [cytosol] + Tetradecenoyl-CoA (n-C14:1CoA) [cytosol]
   Genes: WP_089843203.1 or WP_089845100.1 or WP_089846594.1 or WP_089850080.1 or WP_089851508.1

78. Fatty-acid-CoA ligase (hexadecanoate transport via vectoral Co-A coupling) (FACOAL160t2pp)
   ATP [cytosol] + Coenzyme A [cytosol] + H+ [periplasm] + Hexadecanoate (n-C16:0) [periplasm] => AMP [cytosol] + H+ [cytosol] + Palmitoyl-CoA (n-C16:0CoA) [cytosol] + Diphosphate [cytosol]
   Genes: WP_089843203.1 or WP_089845100.1 or WP_089846594.1 or WP_089850080.1 or WP_089851508.1

79. Fatty-acid-CoA thioesterase (hexadecanoate) (FACOAE160), EC 3.1.2.22
   H2O + Palmitoyl-CoA (n-C16:0CoA) => Coenzyme A + H+ + Hexadecanoate (n-C16:0)  (cytosol)
   Genes: VK682_RS20885

80. Fatty-acid-CoA ligase (hexadecenoate transport via vectoral Co-A coupling) (FACOAL161t2pp)
   ATP [cytosol] + Coenzyme A [cytosol] + H+ [periplasm] + Hexadecenoate (n-C16:1) [periplasm] => AMP [cytosol] + H+ [cytosol] + Hexadecenoyl-CoA (n-C16:1CoA) [cytosol] + Diphosphate [cytosol]
   Genes: WP_089843203.1 or WP_089845100.1 or WP_089846594.1 or WP_089850080.1 or WP_089851508.1

81. Fatty-acid-CoA thioesterase (hexadecenoate) (FACOAE161)
   H2O + Hexadecenoyl-CoA (n-C16:1CoA) => Coenzyme A + H+ + Hexadecenoate (n-C16:1)  (cytosol)
   Genes: VK682_RS20885

82. Fatty-acid-CoA ligase (octadecanoate transport via vectoral Co-A coupling) (FACOAL180t2pp)
   ATP [cytosol] + Coenzyme A [cytosol] + H+ [periplasm] + Octadecanoate (n-C18:0) [periplasm] => AMP [cytosol] + H+ [cytosol] + Diphosphate [cytosol] + Stearoyl-CoA (n-C18:0CoA) [cytosol]
   Genes: WP_089843203.1 or WP_089845100.1 or WP_089846594.1 or WP_089850080.1 or WP_089851508.1

83. Fatty-acid-CoA ligase (octadecenoate transport via vectoral Co-A coupling) (FACOAL181t2pp)
   ATP [cytosol] + Coenzyme A [cytosol] + H+ [periplasm] + Octadecenoate (n-C18:1) [periplasm] => AMP [cytosol] + H+ [cytosol] + Octadecenoyl-CoA (n-C18:1CoA) [cytosol] + Diphosphate [cytosol]
   Genes: WP_089843203.1 or WP_089845100.1 or WP_089846594.1 or WP_089850080.1 or WP_089851508.1

84. Fatty-acid-CoA ligase (hexanoate transport via vectoral Co-A coupling) (FACOAL60t2pp)
   ATP [cytosol] + Coenzyme A [cytosol] + H+ [periplasm] + Hexanoate (n-C6:0) [periplasm] => AMP [cytosol] + H+ [cytosol] + Hexanoyl-CoA (n-C6:0CoA) [cytosol] + Diphosphate [cytosol]
   Genes: WP_089843203.1 or WP_089845100.1 or WP_089846594.1 or WP_089850080.1 or WP_089851508.1

85. Fatty-acid-CoA ligase (octanoate transport via vectoral Co-A coupling) (FACOAL80t2pp)
   ATP [cytosol] + Coenzyme A [cytosol] + H+ [periplasm] + Octanoate (n-C8:0) [periplasm] => AMP [cytosol] + H+ [cytosol] + Octanoyl-CoA (n-C8:0CoA) [cytosol] + Diphosphate [cytosol]
   Genes: WP_089843203.1 or WP_089845100.1 or WP_089846594.1 or WP_089850080.1 or WP_089851508.1

86. Fatty-acid-CoA thioesterase (octanoate) (FACOAE80)
   H2O + Octanoyl-CoA (n-C8:0CoA) => Coenzyme A + H+ + Octanoate (n-C8:0)  (cytosol)

87. Glucosamine-1-phosphate N-acetyltransferase (G1PACT), EC 2.3.1.157
   Acetyl-CoA + D-Glucosamine 1-phosphate => N-Acetyl-D-glucosamine 1-phosphate + Coenzyme A + H+  (cytosol)
   Genes: WP_089847959.1

88. UDP-N-acetylglucosamine diphosphorylase (UAGDP), EC 2.7.7.23
   N-Acetyl-D-glucosamine 1-phosphate + H+ + UTP => Diphosphate + UDP-N-acetyl-D-glucosamine  (cytosol)
   Genes: WP_089847959.1

89. UDP-N-acetylglucosamine 1-carboxyvinyltransferase (UAGCVT), EC 2.5.1.7
   Phosphoenolpyruvate + UDP-N-acetyl-D-glucosamine => Phosphate + UDP-N-acetyl-3-O-(1-carboxyvinyl)-D-glucosamine  (cytosol)
   Genes: WP_089843154.1

90. UDP-N-acetylenolpyruvoylglucosamine reductase (UAPGR), EC 1.3.1.98
   H+ + Nicotinamide adenine dinucleotide phosphate - reduced + UDP-N-acetyl-3-O-(1-carboxyvinyl)-D-glucosamine => Nicotinamide adenine dinucleotide phosphate + UDP-N-acetylmuramate  (cytosol)
   Genes: WP_089847072.1

91. UDP-N-acetylmuramoyl-L-alanine synthetase (UAMAS), EC 6.3.2.8
   L-Alanine + ATP + UDP-N-acetylmuramate => ADP + H+ + Phosphate + UDP-N-acetylmuramoyl-L-alanine  (cytosol)
   Genes: murC

92. UDP-N-acetylmuramoyl-L-alanyl-D-glutamate synthetase (UAMAGS), EC 6.3.2.9
   ATP + D-Glutamate + UDP-N-acetylmuramoyl-L-alanine => ADP + H+ + Phosphate + UDP-N-acetylmuramoyl-L-alanyl-D-glutamate  (cytosol)
   Genes: WP_089844231.1

93. UDP-N-acetylmuramoyl-L-alanyl-D-glutamyl-meso-2,6-diaminopimelate synthetase (UAAGDS), EC 6.3.2.13
   Meso-2,6-Diaminoheptanedioate + ATP + UDP-N-acetylmuramoyl-L-alanyl-D-glutamate => ADP + H+ + Phosphate + UDP-N-acetylmuramoyl-L-alanyl-D-gamma-glutamyl-meso-2,6-diaminopimelate  (cytosol)
   Genes: WP_089844237.1

94. Alpha-D-glucose cytidylyltransferase (G1PCTYT), EC 2.7.7.33
   CTP + D-Glucose 1-phosphate + H+ <=> Diphosphate + CDP-glucose  (cytosol)

95. CDP glucose 4 6 dehydratase (CDPGLC46DH), EC 4.2.1.45
   CDP-glucose => H2O + CDP-4-dehydro-6-deoxy-D-glucose  (cytosol)

96. CDP 4 dehydro 6 deoxyglucose reductase (CDP4D6DGLCRx)
   H+ + Nicotinamide adenine dinucleotide - reduced + CDP-4-dehydro-6-deoxy-D-glucose => H2O + Nicotinamide adenine dinucleotide + CDP-4-dehydro-3-6-dideoxy-D-glucose  (cytosol)

97. CDP abequose synthase (CDPABEQS)
   H+ + Nicotinamide adenine dinucleotide - reduced + CDP-4-dehydro-3-6-dideoxy-D-glucose => Nicotinamide adenine dinucleotide + CDP-abequose  (cytosol)

98. Abequosyl transferase (UDCPAT)
   CDP-abequose + Undecaprenyl diphosphate galactose-rhamnose-mannose => CDP + H+ + Undecaprenyl diphosphate galactose-rhamnose-mannose-abequose  (cytosol)

99. O-antigen Acetyl-Transferase (OACT)
   Acetyl-CoA + Undecaprenyl diphosphate galactose-rhamnose-mannose-abequose => Coenzyme A + Undecaprenyl diphosphate galactose-rhamnose-mannose-abequose-acetyl  (cytosol)

100. Glucose-1-phosphate thymidylyltransferase (G1PTT), EC 2.7.7.24
   DTTP + D-Glucose 1-phosphate + H+ => DTDPglucose + Diphosphate  (cytosol)
   Genes: rfbA

101. DTDPglucose 4,6-dehydratase (TDPGDH), EC 4.2.1.46
   DTDPglucose => DTDP-4-dehydro-6-deoxy-D-glucose + H2O  (cytosol)
   Genes: WP_089845411.1 or WP_089846337.1 or VK682_RS27400 or rfbB or WP_089851463.1

102. DTDP-4-dehydrorhamnose 3,5-epimerase (TDPDRE), EC 5.1.3.13
   DTDP-4-dehydro-6-deoxy-D-glucose => DTDP-4-dehydro-6-deoxy-L-mannose  (cytosol)
   Genes: rfbC

103. DTDP-4-dehydrorhamnose reductase (TDPDRR), EC 1.1.1.133
   DTDP-4-dehydro-6-deoxy-L-mannose + H+ + Nicotinamide adenine dinucleotide phosphate - reduced => DTDP-L-rhamnose + Nicotinamide adenine dinucleotide phosphate  (cytosol)
   Genes: WP_089847633.1

104. Rhamnosyl transferase (UDCPRT)
   DTDP-L-rhamnose + Undecaprenyl diphosphate galactose => DTDP + H+ + Undecaprenyl diphosphate galactose-rhamnose  (cytosol)

105. Mannosyl transferase (UDCPMT)
   GDP-D-mannose + Undecaprenyl diphosphate galactose-rhamnose => GDP + H+ + Undecaprenyl diphosphate galactose-rhamnose-mannose  (cytosol)

106. UTP-glucose-1-phosphate uridylyltransferase (irreversible) (GALUi), EC 2.7.7.9
   D-Glucose 1-phosphate + H+ + UTP => Diphosphate + UDPglucose  (cytosol)
   Genes: WP_089843969.1

107. UDPglucose 6-dehydrogenase (UDPGD), EC 1.1.1.22
   H2O + 2 Nicotinamide adenine dinucleotide + UDPglucose => 3 H+ + 2 Nicotinamide adenine dinucleotide - reduced + UDP-D-glucuronate  (cytosol)
   Genes: VK682_RS21165

108. Glutamine-fructose-6-phosphate transaminase (GF6PTA), EC 2.6.1.16
   D-Fructose 6-phosphate + L-Glutamine => D-Glucosamine 6-phosphate + L-Glutamate  (cytosol)
   Genes: WP_089847961.1

109. Phosphoglucosamine mutase (PGAMT), EC 5.4.2.10
   D-Glucosamine 1-phosphate <=> D-Glucosamine 6-phosphate  (cytosol)

110. Glutamate racemase (GLUR), EC 5.1.1.3
   D-Glutamate <=> L-Glutamate  (cytosol)
   Genes: WP_089851438.1

111. Murein D,D-carboxypeptidase (murein5px4p) (periplasm) (MDDCP1ex), EC 3.4.16.4
   H2O + Two disacharide linked murein units, pentapeptide crosslinked tetrapeptide (A2pm->D-ala) (middle of chain) => D-Alanine + Two disacharide linked murein units, tetrapeptide corsslinked tetrapeptide (A2pm->D-ala) (middle of chain)  (extracellular space)
   Genes: WP_089849030.1

112. Murein D,D-carboxypeptidase (murein5px4px4p) (periplasm) (MDDCP2ex), EC 3.4.16.4
   H2O + Three disacharide linked murein units (pentapeptide crosslinked tetrapeptide (A2pm->D-ala) tetrapeptide corsslinked tetrapeptide (A2pm->D-ala)) (middle of chain) => D-Alanine + Three disacharide linked murein units (tetrapeptide crosslinked tetrapeptide (A2pm->D-ala) & tetrapeptide corsslinked tetrapeptide (A2pm->D-ala)) (middle of chain)  (extracellular space)
   Genes: WP_089849030.1

113. Murein D,D-carboxypeptidase (murein5p5p) (periplasm) (MDDCP3ex), EC 3.4.16.4
   H2O + Two linked disacharide pentapeptide murein units (uncrosslinked, middle of chain) => D-Alanine + Two linked disacharide pentapeptide and tetrapeptide murein units (uncrosslinked, middle of chain)  (extracellular space)
   Genes: WP_089849030.1

114. Murein D,D-carboxypeptidase (murein5p4p) (periplasm) (MDDCP4ex), EC 3.4.16.4
   H2O + Two linked disacharide pentapeptide and tetrapeptide murein units (uncrosslinked, middle of chain) => D-Alanine + Two linked disacharide tetrapeptide murein units (uncrosslinked, middle of chain)  (extracellular space)
   Genes: WP_089849030.1

115. Murein D,D-carboxypeptidase (murein5p3p) (periplasm) (MDDCP5ex), EC 3.4.16.4
   H2O + Two linked disacharide pentapeptide and tripeptide murein units (uncrosslinked, middle of chain) => D-Alanine + Two linked disacharide tetrapeptide and tripeptide murein units (uncrosslinked, middle of chain)  (extracellular space)
   Genes: WP_089849030.1

116. Myo-inositol 1-phosphatase (MI1PP), EC 3.1.3.25
   H2O + 1D-myo-Inositol 1-phosphate => Myo-Inositol + Phosphate  (cytosol)
   Genes: WP_089847116.1 or VK682_RS18680 or WP_089851586.1

117. Undecaprenyl-diphosphatase (UDCPDP)
   H2O + Undecaprenyl diphosphate => H+ + Phosphate + Undecaprenyl phosphate  (cytosol)
   Genes: WP_089850643.1

118. Undecaprenol-phosphate galactosephosphotransferase (UDCPGT)
   2 H+ + Undecaprenyl phosphate + UDPgalactose => UMP + Undecaprenyl diphosphate galactose  (cytosol)

119. Undecaprenyl-diphosphatase (periplasm) (UDCPDPex)
   H2O + Undecaprenyl diphosphate => H+ + Phosphate + Undecaprenyl phosphate  (extracellular space)
   Genes: WP_089850643.1

120. GDP-mannose phyrophosphatase (GDPMNP), EC 3.6.1.21
   GDP-D-mannose + H2O => GMP + 2 H+ + D-Mannose 1-phosphate  (cytosol)

121. Mannose-1-phosphate guanylyltransferase (GDP) (MAN1PT2), EC 2.7.7.22
   GDP + H+ + D-Mannose 1-phosphate => GDP-D-mannose + Phosphate  (cytosol)
   Genes: WP_089849408.1

Genes: WP_089845923.1, fabZ, phbB, WP_089845201.1, WP_089845413.1, fabG, WP_089850307.1, fabB, VK682_RS10115, fabF, WP_089851169.1, WP_089843219.1, WP_089847074.1, WP_089847371.1, WP_089851922.1, VK682_RS20885, WP_089843203.1, WP_089845100.1, WP_089846594.1, WP_089850080.1, WP_089851508.1, WP_089847959.1, rfbA, WP_089843969.1, WP_089847961.1, WP_089851438.1, WP_089849408.1, WP_089849030.1, WP_089847116.1, VK682_RS18680, WP_089851586.1, mraY, rfbC, WP_089847633.1, WP_089845411.1, WP_089846337.1, VK682_RS27400, rfbB, WP_089851463.1, WP_089844237.1, WP_089843154.1, VK682_RS10475, WP_089844231.1, murC, WP_089847072.1, WP_089850643.1, VK682_RS21165, WP_089844235.1